Glutamine biosynthesis in Thermincola potens JR

Genome GCF_000092945.1 (Clostridia); 5 of 6 orthologous groups present.

- GlnA, Glutamine synthetase (COG0174; EC 6.3.1.2): THERJR_RS03550 (WP_013119599.1, 440 aa), THERJR_RS03560 (WP_013119600.1, 442 aa)
  L-glutamate + NH4(+) + ATP = L-glutamine + ADP + phosphate + H(+)
- GltB1, Glutamate synthase domain 1 (COG0067; EC 1.4.1.13): THERJR_RS03565 (WP_041587946.1, 363 aa)
  2 L-glutamate + NADP(+) = L-glutamine + 2-oxoglutarate + NADPH + H(+)
- GltB2, Glutamate synthase domain 2 (COG0069; EC 1.4.1.13): THERJR_RS03315 (WP_013119551.1, 525 aa), THERJR_RS03570 (WP_013119602.1, 500 aa), THERJR_RS05000 (WP_013119876.1, 484 aa)
  2 L-glutamate + NADP(+) = L-glutamine + 2-oxoglutarate + NADPH + H(+)
- GltB3, Glutamate synthase domain 3 (COG0070; EC 1.4.1.13): THERJR_RS03585 (WP_013119605.1, 249 aa)
  2 L-glutamate + NADP(+) = L-glutamine + 2-oxoglutarate + NADPH + H(+)
- GltD, NADPH-dependent glutamate synthase small chain (COG0493; EC 1.4.1.13): THERJR_RS08600 (WP_013120569.1, 462 aa)
  2 L-glutamate + NADP(+) = L-glutamine + 2-oxoglutarate + NADPH + H(+)
Not found in this genome: GdhA (COG0334)
